Cytoskeleton in muscle cells - Maniola jurtina (meadow brown)
KEGG pathway mju04820
Organism: Maniola jurtina (meadow brown) (Eukaryotes > Animals > Insects > Lepidoptera)
Projected from a reference pathway through KEGG orthologs, so not all of it need apply to this organism.
Class: Cellular Processes > Cell motility

[Genes]
- 123864919: collagen alpha-1(I) chain-like [K19721]
- Tsp (123875725): cartilage oligomeric matrix protein isoform X1 [K04659]
- 123874578: fibrillin-2-like [K23342]
- CPR146 (123867222): collagen alpha-2(IV) chain-like isoform X1 [K06237]
- Col4a1 (123870632): collagen alpha-1(IV) chain [K06237]
- vkg (123870714): collagen alpha-1(IV) chain-like [K06237]
- 123877460: fibulin-2-like [K17307]
- Ldlr (123869916): nidogen [K06826]
- Sdc (123871599): syndecan isoform X1 [K16336]
- 123869807: agrin-like isoform X1 [K06254]
- wb (123864535): laminin subunit alpha-1 [K05637]
- 123881091: integrin alpha-4-like [K06483]
- mew (123872627): integrin alpha-PS1 isoform X1 [K06583]
- 123869316: integrin alpha-9-like isoform X1 [K06585]
- mys (123880928): integrin beta-PS [K05719]
- rhea (123879150): talin-1 isoform X1 [K06271]
- Vinc (123877197): vinculin isoform X1 [K05700]
- A1 (123865384): actin, muscle [K05692]
- 123871897: actin, cytoplasmic A3a [K05692]
- 123871898: actin-5C [K05692]
- Dg (123875875): dystroglycan 1 isoform X1 [K06265]
- Scgalpha (123877550): uncharacterized protein LOC123877550 isoform X1 [K27061]
- Scgbeta (123878763): uncharacterized protein LOC123878763 [K12566]
- 123866058: delta-sarcoglycan-like [K12563]
- 123866309: delta-sarcoglycan-like [K12563]
- Syn1 (123869909): beta-1-syntrophin [K24064]
- 123864261: sodium/potassium-transporting ATPase subunit alpha-like [K01539; EC 7.2.2.13]
- 123868107: sodium/potassium-transporting ATPase subunit alpha-like isoform X1 [K01539; EC 7.2.2.13]
- Atpalpha (123875011): sodium/potassium-transporting ATPase subunit alpha isoform X1 [K01539; EC 7.2.2.13]
- 123864769: sodium/potassium-transporting ATPase subunit beta-2-like [K01540]
- 123864788: sodium/potassium-transporting ATPase subunit beta-2-like [K01540]
- 123864804: sodium/potassium-transporting ATPase subunit beta-2-like [K01540]
- 123864808: sodium/potassium-transporting ATPase subunit beta-2-like [K01540]
- 123864833: sodium/potassium-transporting ATPase subunit beta-1-like [K01540]
- 123864857: sodium/potassium-transporting ATPase subunit beta-2-like [K01540]
- 123864881: sodium/potassium-transporting ATPase subunit beta-2-like [K01540]
- 123864906: sodium/potassium-transporting ATPase subunit beta-2-like [K01540]
- 123868692: sodium/potassium-transporting ATPase subunit beta-1-like [K01540]
- alpha-Spec (123864917): spectrin alpha chain isoform X1 [K06114]
- beta-Spec (123873238): spectrin beta chain isoform X1 [K06115]
- kst (123878392): spectrin beta chain, non-erythrocytic 2 [K06115]
- 123866383: muscle LIM protein Mlp84B-like isoform X1 [K09377]
- Mhc (123872730): myosin heavy chain, muscle isoform X1 [K17751]
- zip (123871960): myosin heavy chain, non-muscle isoform X1 [K10352]
- TpnT (123866489): troponin T isoform X1 [K12046]
- Tm1 (123874566): tropomyosin-1, isoforms 33/34 isoform X1 [K10373]
- Tm2 (123874666): tropomyosin-1 [K10373]
- Kettin (123880526): titin [K12567; EC 2.7.11.1]
- cpa (123875900): F-actin-capping protein subunit alpha [K10364]
- cpb (123873822): F-actin-capping protein subunit beta [K10365]
- tmod (123867734): tropomodulin-1 isoform X1 [K10370]
- Frl (123872400): formin-like protein isoform X1 [K23957]
- form3 (123876959): inverted formin-2 [K23958]
- DAAM (123873264): disheveled-associated activator of morphogenesis 1 isoform X1 [K04512]
- dia (123870934): protein diaphanous isoform X1 [K05741]
- Eno (123872781): enolase [K01689; EC 4.2.1.11]
- 123880224: alpha-enolase-like [K01689; EC 4.2.1.11]
- 123877329: ankyrin-1-like isoform X1 [K09255]
- 123877372: ankyrin-2-like isoform X1 [K09255]
- 123874936: AMP deaminase 2 isoform X1 [K01490; EC 3.5.4.6]
- 123874939: AMP deaminase 2-like [K01490; EC 3.5.4.6]
- Tmem43 (123864473): transmembrane protein 43 homolog [K27488]
- LBR (123870350): delta(14)-sterol reductase TM7SF2 [K19532; EC 1.3.1.70]
- 123871229: lamin-C-like [K07611]
